# Cell cycle organisation > mitosis and meiosis > meiotic recombination > DNA strand exchange > RAD51c-XRCC3 accessory DSB repair heterodimer > component XRCC3

Organism: Lactuca sativa
Source: MapMan bin assignment (PLAZA 5.0)

Genes assigned to this bin (1):
- Lsat_1_v5_gn_8_66820

Identifier: 13.3.5.4.3.2
Parent bin: Cell cycle organisation > mitosis and meiosis > meiotic recombination > DNA strand exchange > RAD51c-XRCC3 accessory DSB repair heterodimer
